Pseudomonas_syringae_pv._aesculi_str._2250_SEED_model (yw595/SEED): Folate biosynthesis
Organism: Pseudomonas amygdali pv. aesculi str. 2250
12 reactions and 11 genes.
The model file names no subsystems; reactions are grouped by the subsystem or pathway that their identifiers have in BiGG, VMH, KEGG or MetaCyc, so a group may be only a fragment of its pathway.

reaction | equation | compartment | EC | gene rule | PMID
rxn00302: GTP 7,8-8,9-dihydrolase | H2O + GTP → Formamidopyrimidine nucleoside triphosphate | cytosol | 3.5.4.16 | (peg.3433) or (peg.2211) or (peg.730) | -
rxn03419: Formamidopyrimidine nucleoside triphosphate 7,8-8,9-dihydrolase | H2O + Formamidopyrimidine nucleoside triphosphate ⇌ Formate + H+ + 2,5-Diaminopyrimidine nucleoside triphosphate | cytosol | 3.5.4.16 | (peg.3433) or (peg.2211) or (peg.730) | -
rxn03421: GTP 7,8-8,9-dihydrolase | 2,5-Diaminopyrimidine nucleoside triphosphate ⇌ 2,5-Diamino-6-(5'-triphosphoryl-3',4'-trihydroxy-2'-oxopentyl)- amino-4-oxopyrimidine | cytosol | 3.5.4.16 | (peg.3433) or (peg.2211) or (peg.730) | -
rxn03174: 2-Amino-4-hydroxy-6-(erythro-1,2,3-trihydroxypropyl) | 2,5-Diamino-6-(5'-triphosphoryl-3',4'-trihydroxy-2'-oxopentyl)- amino-4-oxopyrimidine → H2O + 7,8-Dihydroneopterin 3'-triphosphate | cytosol | 3.5.4.16 | (peg.3433) or (peg.2211) or (peg.730) | -
rxn02504: 2-Amino-4-hydroxy-6-(D-erythro-1,2,3-trihydroxypropyl)-7,8- | Dihydroneopterin ⇌ Glycolaldehyde + 6-hydroxymethyl dihydropterin | cytosol | 4.1.2.25 | peg.2901 | -
rxn02503: ATP:2-amino-4-hydroxy-6-hydroxymethyl-7,8-dihydropteridine | ATP + 6-hydroxymethyl dihydropterin ⇌ AMP + 2-Amino-4-hydroxy-6-hydroxymethyl-7-8-dihydropteridinediphosphate | cytosol | 2.7.6.3 | (peg.2900) or (peg.4855) | -
rxn02201: 2-Amino-4-hydroxy-6-hydroxymethyl-7,8-dihydropteridine- | ABEE + 2-Amino-4-hydroxy-6-hydroxymethyl-7-8-dihydropteridinediphosphate → PPi + Dihydropteroate | cytosol | 2.5.1.15 | peg.842 | -
rxn02200: 2-Amino-4-hydroxy-6-hydroxymethyl-7,8-dihydropteridine:4- | ABEE + 6-hydroxymethyl dihydropterin ⇌ H2O + Dihydropteroate | cytosol | 2.5.1.15 | peg.842 | -
rxn01603: 7,8-dihydropteroate:L-glutamate ligase (ADP-forming) | ATP + L-Glutamate + Dihydropteroate → ADP + Phosphate + H+ + Dihydrofolate | cytosol | 6.3.2.17 | peg.3230 | -
rxn01257: chorismate:L-glutamine aminotransferase | L-Glutamine + Chorismate ⇌ L-Glutamate + ADC | cytosol | 2.6.1.85 | (peg.4043) or (peg.4648) or (peg.4648) | -
rxn00689: Tetrahydrofolate:L-glutamate gamma-ligase (ADP-forming) | ATP + L-Glutamate + Tetrahydrofolate → ADP + Phosphate + H+ + THF-L-glutamate | cytosol | 6.3.2.17 | peg.3230 | -
rxn03841: 4-amino-4-deoxychorismate pyruvate-lyase | ADC → Pyruvate + H+ + ABEE | cytosol | 4.1.3.38 | peg.3214 | -

Genes: peg.3433, peg.2211, peg.730, peg.842, peg.3214, peg.2901, peg.3230, peg.2900, peg.4855, peg.4043, peg.4648